Path2Models BMID000000140484: Indole alkaloid biosynthesis
Organism: Trichinella spiralis
1 reaction and 1 gene.
The model assigns no subsystems; reactions are grouped by the KEGG pathway of their KEGG reaction, so a group may be only a fragment of its pathway. Arrows are two-way because the pipeline did not curate directions.

- H(+) + L-tryptophan zwitterion <-> CO(2) + tryptaminium in the intracellular. L-Tryptophan decarboxy-lyase (EC 4.1.1.28), encoded by Tsp_00610.